# Novobiocin biosynthesis - Clostridium gelidum
KEGG pathway cgel00401
Organism: Clostridium gelidum (Prokaryotes > Bacteria > Clostridia > Clostridium)
Projected from a reference pathway through KEGG orthologs, so not all of it need apply to this organism.
Class: Metabolism > Biosynthesis of other secondary metabolites

Reactions
- L-Tyrosine <=> 3-(4-Hydroxyphenyl)pyruvate. L-Tyrosine + 2-Oxoglutarate <=> 3-(4-Hydroxyphenyl)pyruvate + L-Glutamate (R00734, EC 2.6.1.1, 2.6.1.9). Catalysed by aspartate aminotransferase: aspC_2 (psyc5s11_47190); histidinol-phosphate aminotransferase: hisC_1 (psyc5s11_21460), hisC_2 (psyc5s11_37100); aspartate aminotransferase: psyc5s11_51410.
- Prephenate => 3-(4-Hydroxyphenyl)pyruvate. Prephenate + NAD+ <=> 3-(4-Hydroxyphenyl)pyruvate + CO2 + NADH + H+ (R01728, EC 1.3.1.12). Catalysed by prephenate dehydrogenase: tyrC (psyc5s11_48880).
